One subsystem of EMBL GEMs Cyclobacterium lianum CGMCC 1 6102, a genome-scale metabolic model of Cyclobacterium lianum CGMCC 1 6102: 87 reactions and 37 genes.
The model file names no subsystems; reactions are grouped by the subsystem or pathway that their identifiers have in BiGG, VMH, KEGG or MetaCyc, so a group may be only a fragment of its pathway.

- 1,2-Diacyl-sn-glycerol (dioctadec-11-enoyl, n-C18:1) [periplasm] → 1,2-Diacyl-sn-glycerol (dioctadec-11-enoyl, n-C18:1) [cytosol]. 1,2 diacylglycerol transport via flipping (periplasm to cytoplasm, n-C18:1), no gene assigned.
- 2-Acyl-sn-glycero-3-phosphoglycerol (n-C12:0) [periplasm] → 2-Acyl-sn-glycero-3-phosphoglycerol (n-C12:0) [cytosol]. 2-Acyl-sn-glycero-3-phosphoglycerol (n-C12:0) transporter via facilitated diffusion (periplasm), no gene assigned.
- 2-Acyl-sn-glycero-3-phosphoglycerol (n-C14:0) [periplasm] → 2-Acyl-sn-glycero-3-phosphoglycerol (n-C14:0) [cytosol]. 2-Acyl-sn-glycero-3-phosphoglycerol (n-C14:0) transporter via facilitated diffusion (periplasm), no gene assigned.
- 2-Acyl-sn-glycero-3-phosphoglycerol (n-C14:1) [periplasm] → 2-Acyl-sn-glycero-3-phosphoglycerol (n-C14:1) [cytosol]. 2-Acyl-sn-glycero-3-phosphoglycerol (n-C14:1) transporter via facilitated diffusion (periplasm), no gene assigned.
- 2-Acyl-sn-glycero-3-phosphoglycerol (n-C16:1) [periplasm] → 2-Acyl-sn-glycero-3-phosphoglycerol (n-C16:1) [cytosol]. 2-Acyl-sn-glycero-3-phosphoglycerol (n-C16:1) transporter via facilitated diffusion (periplasm), no gene assigned.
- 2-Acyl-sn-glycero-3-phosphoglycerol (n-C18:0) [periplasm] → 2-Acyl-sn-glycero-3-phosphoglycerol (n-C18:0) [cytosol]. 2-Acyl-sn-glycero-3-phosphoglycerol (n-C18:0) transporter via facilitated diffusion (periplasm), no gene assigned.
- 2-Acyl-sn-glycero-3-phosphoglycerol (n-C18:1) [periplasm] → 2-Acyl-sn-glycero-3-phosphoglycerol (n-C18:1) [cytosol]. 2-Acyl-sn-glycero-3-phosphoglycerol (n-C18:1) transporter via facilitated diffusion (periplasm), no gene assigned.
- H+ [periplasm] + 2-Dehydro-D-gluconate [periplasm] → H+ [cytosol] + 2-Dehydro-D-gluconate [cytosol]. 2DHGLCNkt tpp, no gene assigned.
- H+ [periplasm] + 3-Methylbutanoic acid [periplasm] → H+ [cytosol] + 3-Methylbutanoic acid [cytosol]. H+/Isovalerate symport (periplasm), encoded by WP_073089948.1.
- Sodium [periplasm] + 3-Methylbutanoic acid [periplasm] → Sodium [cytosol] + 3-Methylbutanoic acid [cytosol]. Na+/Isovalerate symport (periplasm), encoded by WP_073089948.1.
- H+ [periplasm] + 3-Oxoadipate [periplasm] ⇌ H+ [cytosol] + 3-Oxoadipate [cytosol]. 3OXOADPt LPAREN pp RPAREN, no gene assigned.
- H+ [periplasm] + 4-Hydroxybenzaldehyde [periplasm] → H+ [cytosol] + 4-Hydroxybenzaldehyde [cytosol]. 4-hydroxybenzoaldehyde transport in via proton symport  (periplasm), no gene assigned.
- H+ [periplasm] + 4-Hydroxyphenylacetate [periplasm] → H+ [cytosol] + 4-Hydroxyphenylacetate [cytosol]. 4 hydroxyphenylacetate transport in via proton symport periplasm, encoded by WP_073094357.1.
- 5-Dehydro-D-gluconate [periplasm] + H+ [periplasm] ⇌ 5-Dehydro-D-gluconate [cytosol] + H+ [cytosol]. 5-Dehydro-D-gluconate transport via proton symport, reversible (periplasm), encoded by WP_073091479.1.
- Acetate [periplasm] + H+ [periplasm] ⇌ Acetate [cytosol] + H+ [cytosol]. Acetate reversible transport via proton symport (periplasm), encoded by WP_073089948.1.
- Acetate [periplasm] + Sodium [periplasm] ⇌ Acetate [cytosol] + Sodium [cytosol]. Na+/Acetate symport (periplasm), encoded by WP_073089948.1.
- ATP [cytosol] + H2O [cytosol] + D-Alanyl-D-alanine [periplasm] → ADP [cytosol] + D-Alanyl-D-alanine [cytosol] + H+ [cytosol] + Phosphate [cytosol]. D-alanyl-D-alanine (DalaDala) transport via ABC system (periplasm), no gene assigned.
- L-Aspartate [periplasm] + H+ [periplasm] → L-Aspartate [cytosol] + H+ [cytosol]. L-aspartate transport in via proton symport (periplasm), encoded by WP_073094240.1 or WP_073096392.1.
- Butyrate (n-C4:0) [periplasm] + H+ [periplasm] ⇌ Butyrate (n-C4:0) [cytosol] + H+ [cytosol]. Butyrate transport via proton symport, reversible (periplasm), encoded by WP_073089948.1.
- Butyrate (n-C4:0) [periplasm] + Sodium [periplasm] → Butyrate (n-C4:0) [cytosol] + Sodium [cytosol]. Butyrate transport via sodium symport (periplasm), encoded by WP_073089948.1.
- H+ [periplasm] + Benzaldehyde [periplasm] → H+ [cytosol] + Benzaldehyde [cytosol]. Benzaldehyde transport in via proton symport (periplasm), no gene assigned.
- ATP [cytosol] + H2O [cytosol] + Calcium [periplasm] → ADP [cytosol] + Calcium [cytosol] + H+ [cytosol] + Phosphate [cytosol]. Calcium transport via ABC system (periplasm) (EC 3.6.3.8), encoded by WP_073094967.1.
- Choline [periplasm] + H+ [periplasm] → Choline [cytosol] + H+ [cytosol]. Choline transport via proton symport (periplasm), encoded by WP_073094851.1.
- CO2 [periplasm] ⇌ CO2 [cytosol]. CO2 transporter via diffusion (periplasm), spontaneous (no gene).
- D-Alanine [periplasm] + H+ [periplasm] → D-Alanine [cytosol] + H+ [cytosol]. D-alanine transport in via proton symport (periplasm), no gene assigned.
- H+ [periplasm] + D Arabinose [cytosol] → H+ [cytosol] + D Arabinose [periplasm]. D-arabinose transport via proton antiport (periplasm), encoded by WP_073097501.1.
- Ethanol [periplasm] ⇌ Ethanol [cytosol]. Ethanol reversible transport via diffusion (periplasm), spontaneous (no gene).
- GTP [cytosol] + H2O [cytosol] + Fe2+ [periplasm] → Fe2+ [cytosol] + GDP [cytosol] + H+ [cytosol] + Phosphate [cytosol]. Iron (II) transport via ABC system (GTP) (periplasm), encoded by WP_073090046.1.
- GTP [cytosol] + H2O [cytosol] + Fe3+ [periplasm] → Fe3+ [cytosol] + GDP [cytosol] + H+ [cytosol] + Phosphate [cytosol]. Iron (III) transport via ABC system (GTP) (periplasm), encoded by WP_073090046.1.
- ATP [cytosol] + Enterochelin [cytosol] + H2O [cytosol] → ADP [cytosol] + H+ [cytosol] + Phosphate [cytosol] + Enterochelin [periplasm]. Enterochelin transport2 via ABC system periplasm, encoded by WP_073097992.1.
- L-Fucose [periplasm] + H+ [periplasm] ⇌ L-Fucose [cytosol] + H+ [cytosol]. L-fucose transport via proton symport (periplasm), encoded by WP_073097326.1.
- ATP [cytosol] + H2O [cytosol] + Sn-Glycero-3-phosphoethanolamine [periplasm] → ADP [cytosol] + Sn-Glycero-3-phosphoethanolamine [cytosol] + H+ [cytosol] + Phosphate [cytosol]. Sn-glycerol-3-phosphoethanolamine transport via ABC system (periplasm), no gene assigned.
- ATP [cytosol] + H2O [cytosol] + Glycerophosphoglycerol [periplasm] → ADP [cytosol] + Glycerophosphoglycerol [cytosol] + H+ [cytosol] + Phosphate [cytosol]. Sn-glycerol-3-phosphoglycerol transport via ABC system (periplasm), no gene assigned.
- D-Galactonate [periplasm] + H+ [periplasm] → D-Galactonate [cytosol] + H+ [cytosol]. D-galactonate transport via proton symport (periplasm), encoded by WP_073094356.1.
- D-Galacturonate [periplasm] + H+ [periplasm] ⇌ D-Galacturonate [cytosol] + H+ [cytosol]. D-galacturonate transport via proton symport, reversible (periplasm), encoded by WP_073094356.1.
- D-Gluconate [periplasm] + H+ [periplasm] ⇌ D-Gluconate [cytosol] + H+ [cytosol]. D-gluconate transport via proton symport, reversible (periplasm), encoded by WP_073090978.1 or WP_073091479.1 or WP_073097469.1.
- D-Glucose [periplasm] + H+ [periplasm] → D-Glucose [cytosol] + H+ [cytosol]. D-glucose transport in via proton symport (periplasm), encoded by WP_073097028.1.
- D-Glucuronate [periplasm] + H+ [periplasm] ⇌ D-Glucuronate [cytosol] + H+ [cytosol]. D-glucuronate transport via proton symport, reversible (periplasm), encoded by WP_073094356.1.
- L-Glutamate [periplasm] + H+ [periplasm] ⇌ L-Glutamate [cytosol] + H+ [cytosol]. L-glutamate transport via proton symport, reversible (periplasm), encoded by WP_073094240.1 or WP_073096392.1.
- ATP [cytosol] + H2O [cytosol] + Glycerol 3-phosphate [periplasm] → ADP [cytosol] + Glycerol 3-phosphate [cytosol] + H+ [cytosol] + Phosphate [cytosol]. Sn-Glycerol 3-phosphate transport via ABC system (periplasm) (EC 3.6.3.20), no gene assigned.
- Glycerol [cytosol] ⇌ Glycerol [periplasm]. Glycerol transport via channel (periplasm), spontaneous (no gene).
- ATP [cytosol] + Reduced glutathione [cytosol] + H2O [cytosol] → ADP [cytosol] + H+ [cytosol] + Phosphate [cytosol] + Reduced glutathione [periplasm]. Glutathione export via ABC system (cytoplasm to periplasm), encoded by WP_073094551.1.
- H2O [periplasm] ⇌ H2O [cytosol]. H2O transport via diffusion (periplasm), spontaneous (no gene).
- H+ [periplasm] + L-Idonate [periplasm] ⇌ H+ [cytosol] + L-Idonate [cytosol]. L-idonate transport via proton symport, reversible (periplasm) (EC 3.6.3), encoded by WP_073091479.1.
- Myo-Inositol [periplasm] + Sodium [periplasm] → Myo-Inositol [cytosol] + Sodium [cytosol]. Na+/myo-inositol symporter (periplasm), encoded by WP_073098069.1.
- ATP [cytosol] + H2O [cytosol] + KDO(2)-lipid IV(A) [cytosol] → ADP [cytosol] + H+ [cytosol] + Phosphate [cytosol] + KDO(2)-lipid IV(A) [periplasm]. KDO(2)-lipid IV A transport via ABC system (periplasm), encoded by WP_073094551.1 or WP_073094558.1.
- L-alanine-D-glutamate [periplasm] + H+ [periplasm] → L-alanine-D-glutamate [cytosol] + H+ [cytosol]. L-alanyl-D-glutamate transport in via proton symport (periplasm), encoded by WP_084097480.1.
- L-alanine-L-glutamate [periplasm] + H+ [periplasm] → L-alanine-L-glutamate [cytosol] + H+ [cytosol]. L-alanyl-L-glutamate transport in via proton symport (periplasm), encoded by WP_084097480.1.
- H+ [periplasm] + Melibiose [periplasm] → H+ [cytosol] + Melibiose [cytosol]. Melibiose transport in via symport (periplasm), no gene assigned.
- Methanol [periplasm] ⇌ Methanol [cytosol]. Methanol reversible transport via diffusion (periplasm), spontaneous (no gene).
- NMN [periplasm] → NMN [cytosol]. NMN permease (periplasm), encoded by WP_073089940.1.
- ATP [cytosol] + H2O [cytosol] + 1,2-didodecanoyl-sn-glycerol 3-phosphate [cytosol] → ADP [cytosol] + H+ [cytosol] + Phosphate [cytosol] + 1,2-didodecanoyl-sn-glycerol 3-phosphate [periplasm]. Phosphatidate transport via ABC system (n-C12:0, periplasm), encoded by WP_073094551.1 or WP_073094558.1.
- ATP [cytosol] + H2O [cytosol] + 1,2-ditetradecanoyl-sn-glycerol 3-phosphate [cytosol] → ADP [cytosol] + H+ [cytosol] + Phosphate [cytosol] + 1,2-ditetradecanoyl-sn-glycerol 3-phosphate [periplasm]. Phosphatidate transport via ABC system (n-C14:0, periplasm), encoded by WP_073094551.1 or WP_073094558.1.
- ATP [cytosol] + H2O [cytosol] + 1,2-ditetradec-7-enoyl-sn-glycerol 3-phosphate [cytosol] → ADP [cytosol] + H+ [cytosol] + Phosphate [cytosol] + 1,2-ditetradec-7-enoyl-sn-glycerol 3-phosphate [periplasm]. Phosphatidate transport via ABC system (n-C14:1, periplasm), encoded by WP_073094551.1 or WP_073094558.1.
- ATP [cytosol] + H2O [cytosol] + 1,2-dihexadecanoyl-sn-glycerol 3-phosphate [cytosol] → ADP [cytosol] + H+ [cytosol] + Phosphate [cytosol] + 1,2-dihexadecanoyl-sn-glycerol 3-phosphate [periplasm]. Phosphatidate transport via ABC system (n-C16:0, periplasm), encoded by WP_073094551.1 or WP_073094558.1.
- ATP [cytosol] + H2O [cytosol] + 1,2-dihexadec-9-enoyl-sn-glycerol 3-phosphate [cytosol] → ADP [cytosol] + H+ [cytosol] + Phosphate [cytosol] + 1,2-dihexadec-9-enoyl-sn-glycerol 3-phosphate [periplasm]. Phosphatidate transport via ABC system (n-C16:1, periplasm), encoded by WP_073094551.1 or WP_073094558.1.
- ATP [cytosol] + H2O [cytosol] + 1,2-dioctadecanoyl-sn-glycerol 3-phosphate [cytosol] → ADP [cytosol] + H+ [cytosol] + Phosphate [cytosol] + 1,2-dioctadecanoyl-sn-glycerol 3-phosphate [periplasm]. Phosphatidate transport via ABC system (n-C18:0, periplasm), encoded by WP_073094551.1 or WP_073094558.1.
- ATP [cytosol] + H2O [cytosol] + 1,2-dioctadec-11-enoyl-sn-glycerol 3-phosphate [cytosol] → ADP [cytosol] + H+ [cytosol] + Phosphate [cytosol] + 1,2-dioctadec-11-enoyl-sn-glycerol 3-phosphate [periplasm]. Phosphatidate transport via ABC system (n-C18:1, periplasm), encoded by WP_073094551.1 or WP_073094558.1.
- ATP [cytosol] + H2O [cytosol] + Phosphatidylethanolamine (didodecanoyl, n-C12:0) [cytosol] → ADP [cytosol] + H+ [cytosol] + Phosphate [cytosol] + Phosphatidylethanolamine (didodecanoyl, n-C12:0) [periplasm]. Phosphatidylethanolamine transport via ABC system (n-C12:0, periplasm), encoded by WP_073094551.1 or WP_073094558.1.
- ATP [cytosol] + H2O [cytosol] + Phosphatidylethanolamine (ditetradecanoyl, n-C14:0) [cytosol] → ADP [cytosol] + H+ [cytosol] + Phosphate [cytosol] + Phosphatidylethanolamine (ditetradecanoyl, n-C14:0) [periplasm]. Phosphatidylethanolamine transport via ABC system (n-C14:0, periplasm), encoded by WP_073094551.1 or WP_073094558.1.
- ATP [cytosol] + H2O [cytosol] + Phosphatidylethanolamine (ditetradec-7-enoyl, n-C14:1) [cytosol] → ADP [cytosol] + H+ [cytosol] + Phosphate [cytosol] + Phosphatidylethanolamine (ditetradec-7-enoyl, n-C14:1) [periplasm]. Phosphatidylethanolamine transport via ABC system (n-C14:1, periplasm), encoded by WP_073094551.1 or WP_073094558.1.
- ATP [cytosol] + H2O [cytosol] + Phosphatidylethanolamine (dihexadecanoyl, n-C16:0) [cytosol] → ADP [cytosol] + H+ [cytosol] + Phosphate [cytosol] + Phosphatidylethanolamine (dihexadecanoyl, n-C16:0) [periplasm]. Phosphatidylethanolamine transport via ABC system (n-C16:0, periplasm), encoded by WP_073094551.1 or WP_073094558.1.
- ATP [cytosol] + H2O [cytosol] + Phosphatidylethanolamine (dihexadec-9enoyl, n-C16:1) [cytosol] → ADP [cytosol] + H+ [cytosol] + Phosphate [cytosol] + Phosphatidylethanolamine (dihexadec-9enoyl, n-C16:1) [periplasm]. Phosphatidylethanolamine transport via ABC system (n-C16:1, periplasm), encoded by WP_073094551.1 or WP_073094558.1.
- ATP [cytosol] + H2O [cytosol] + Phosphatidylethanolamine (dioctadecanoyl, n-C18:0) [cytosol] → ADP [cytosol] + H+ [cytosol] + Phosphate [cytosol] + Phosphatidylethanolamine (dioctadecanoyl, n-C18:0) [periplasm]. Phosphatidylethanolamine transport via ABC system (n-C18:0, periplasm), encoded by WP_073094551.1 or WP_073094558.1.
- ATP [cytosol] + H2O [cytosol] + Phosphatidylethanolamine (dioctadec-11-enoyl, n-C18:1) [cytosol] → ADP [cytosol] + H+ [cytosol] + Phosphate [cytosol] + Phosphatidylethanolamine (dioctadec-11-enoyl, n-C18:1) [periplasm]. Phosphatidylethanolamine transport via ABC system (n-C18:1, periplasm), encoded by WP_073094551.1 or WP_073094558.1.
- ATP [cytosol] + H2O [cytosol] + Phosphatidylglycerol (didodecanoyl, n-C12:0) [cytosol] → ADP [cytosol] + H+ [cytosol] + Phosphate [cytosol] + Phosphatidylglycerol (didodecanoyl, n-C12:0) [periplasm]. Phosphatidylglycerol transport via ABC system (n-C12:0, periplasm), encoded by WP_073094551.1 or WP_073094558.1.
- ATP [cytosol] + H2O [cytosol] + Phosphatidylglycerol (ditetradecanoyl, n-C14:0) [cytosol] → ADP [cytosol] + H+ [cytosol] + Phosphate [cytosol] + Phosphatidylglycerol (ditetradecanoyl, n-C14:0) [periplasm]. Phosphatidylglycerol transport via ABC system (n-C14:0, periplasm), encoded by WP_073094551.1 or WP_073094558.1.
- ATP [cytosol] + H2O [cytosol] + Phosphatidylglycerol (ditetradec-7-enoyl, n-C14:1) [cytosol] → ADP [cytosol] + H+ [cytosol] + Phosphate [cytosol] + Phosphatidylglycerol (ditetradec-7-enoyl, n-C14:1) [periplasm]. Phosphatidylglycerol transport via ABC system (n-C14:1, periplasm), encoded by WP_073094551.1 or WP_073094558.1.
- ATP [cytosol] + H2O [cytosol] + Phosphatidylglycerol (dihexadecanoyl, n-C16:0) [cytosol] → ADP [cytosol] + H+ [cytosol] + Phosphate [cytosol] + Phosphatidylglycerol (dihexadecanoyl, n-C16:0) [periplasm]. Phosphatidylglycerol transport via ABC system (n-C16:0, periplasm), encoded by WP_073094551.1 or WP_073094558.1.
- ATP [cytosol] + H2O [cytosol] + Phosphatidylglycerol (dihexadec-9-enoyl, n-C16:1) [cytosol] → ADP [cytosol] + H+ [cytosol] + Phosphate [cytosol] + Phosphatidylglycerol (dihexadec-9-enoyl, n-C16:1) [periplasm]. Phosphatidylglycerol transport via ABC system (n-C16:1, periplasm), encoded by WP_073094551.1 or WP_073094558.1.
- ATP [cytosol] + H2O [cytosol] + Phosphatidylglycerol (dioctadecanoyl, n-C18:0) [cytosol] → ADP [cytosol] + H+ [cytosol] + Phosphate [cytosol] + Phosphatidylglycerol (dioctadecanoyl, n-C18:0) [periplasm]. Phosphatidylglycerol transport via ABC system (n-C18:0, periplasm), encoded by WP_073094551.1 or WP_073094558.1.
- ATP [cytosol] + H2O [cytosol] + Phosphatidylglycerol (dioctadec-11-enoyl, n-C18:1) [cytosol] → ADP [cytosol] + H+ [cytosol] + Phosphate [cytosol] + Phosphatidylglycerol (dioctadec-11-enoyl, n-C18:1) [periplasm]. Phosphatidylglycerol transport via ABC system (n-C18:1, periplasm), encoded by WP_073094551.1 or WP_073094558.1.
- ATP [cytosol] + H2O [cytosol] + Protoheme [cytosol] → ADP [cytosol] + H+ [cytosol] + Phosphate [cytosol] + Protoheme [periplasm]. Protoheme transport via ABC system (periplasm) (EC 3.6.3.41), encoded by WP_073090189.1 and WP_073091929.1 and WP_073096454.1.
- H2O [cytosol] + Diphosphate [cytosol] → 2 Phosphate [cytosol] + H+ [periplasm]. Inorganic diphosphatase (one proton translocation) (periplasm) (EC 3.6.1.1), encoded by WP_073095135.1.
- H+ [periplasm] + Propionate (n-C3:0) [periplasm] → H+ [cytosol] + Propionate (n-C3:0) [cytosol]. H+/Propionate symporter (periplasm), encoded by WP_073089948.1.
- Sodium [periplasm] + Propionate (n-C3:0) [periplasm] → Sodium [cytosol] + Propionate (n-C3:0) [cytosol]. Na+/Propionate symporter (periplasm), encoded by WP_073089948.1 or WP_073093763.1.
- Sodium [periplasm] + L-Proline [periplasm] → Sodium [cytosol] + L-Proline [cytosol]. Na+/Proline-L symporter (periplasm), encoded by WP_073093763.1 or WP_073095151.1.
- ATP [cytosol] + H2O [cytosol] + Putrescine [periplasm] → ADP [cytosol] + H+ [cytosol] + Phosphate [cytosol] + Putrescine [cytosol]. Putrescine transport via ABC system (periplasm) (EC 3.6.3.31), encoded by WP_073089988.1.
- H+ [periplasm] + Pyruvate [periplasm] ⇌ H+ [cytosol] + Pyruvate [cytosol]. Pyruvate reversible transport via proton symport (periplasm), encoded by WP_073089948.1.
- Sodium [periplasm] + Pyruvate [periplasm] → Sodium [cytosol] + Pyruvate [cytosol]. Pyruvate transport via sodium symport, encoded by WP_073089948.1.
- ATP [cytosol] + H2O [cytosol] + Salmochelin-S4 [cytosol] → ADP [cytosol] + H+ [cytosol] + Phosphate [cytosol] + Salmochelin-S4 [periplasm]. Salmochelin S4 transport via ABC system periplasm, encoded by WP_073097992.1.
- H+ [periplasm] + 4-Hydroxybenzoate [periplasm] ⇌ 4-Hydroxybenzoate [cytosol] + H+ [cytosol]. UHBZ1t LPAREN pp RPAREN, no gene assigned.
- H+ [periplasm] + L-Valine [periplasm] ⇌ H+ [cytosol] + L-Valine [cytosol]. L-valine reversible transport via proton symport (periplasm), no gene assigned.
- H+ [periplasm] + D-Xylose [periplasm] → H+ [cytosol] + D-Xylose [cytosol]. D-xylose transport in via proton symport (periplasm), encoded by WP_073094155.1.
- H+ [periplasm] + L-Xylulose [periplasm] → H+ [cytosol] + L-Xylulose [cytosol]. L-xylulose transport in via proton symport (periplasm), encoded by WP_073096274.1 and WP_073096276.1 and WP_073096470.1.
- H+ [cytosol] + Indole [cytosol] → H+ [periplasm] + Indole [periplasm]. Indole transport via proton symport, irreversible (periplasm), encoded by WP_073090152.1 or WP_084097509.1 or (WP_073093851.1 and WP_084097590.1) or (WP_073097338.1 and WP_084097509.1) or (WP_073094331.1 and WP_073097338.1 and WP_084097509.1).
- H+ [periplasm] + Indole [periplasm] ⇌ H+ [cytosol] + Indole [cytosol]. Indole transport via proton symport, reversible (periplasm), no gene assigned.

Subsystem: Transport, Inner Membrane